Peptidoglycan recycling in Segnochrobactrum spirostomi

Class: Cell wall biogenesis. Proteins placed by automatic annotation (unreviewed entries).

Member: anhydro-N-acetylmuramic acid kinase (EC 2.7.1.170). Genes: anmK (F0357_18450, A0A6A7Y9B8)
  1,6-anhydro-N-acetyl-beta-muramate + ATP + H2O = N-acetyl-D-muramate 6-phosphate + ADP + H(+) [RHEA:24952]
